A KEGG organism pathway
Organism: Secondary endosymbiont of Ctenarytaina eucalypti (Prokaryotes > Bacteria > Enterobacteria > unclassified aphid symbionts)
The steps and any description are KEGG's general ones. This genome's genes are matched to them by orthology.

[Reaction sequence 1 (genes listed for only part of it)]
1) L-Aspartate => 4-Phospho-L-aspartate. ATP + L-Aspartate <=> ADP + 4-Phospho-L-aspartate (R00480, EC 2.7.2.4). Catalysed by aspartate kinase: A359_05700.
2) 4-Phospho-L-aspartate => L-Aspartate 4-semialdehyde. L-Aspartate 4-semialdehyde + Orthophosphate + NADP+ <=> 4-Phospho-L-aspartate + NADPH + H+ (R02291, EC 1.2.1.11). Catalysed by aspartate-semialdehyde dehydrogenase: A359_04410.
3) L-Aspartate 4-semialdehyde => (2S,4S)-4-Hydroxy-2,3,4,5-tetrahydrodipicolinate. L-Aspartate 4-semialdehyde + Pyruvate <=> (2S,4S)-4-Hydroxy-2,3,4,5-tetrahydrodipicolinate + H2O (R10147, EC 4.3.3.7). Catalysed by 4-hydroxy-tetrahydrodipicolinate synthase: A359_06540.
4) (2S,4S)-4-Hydroxy-2,3,4,5-tetrahydrodipicolinate => 2,3,4,5-Tetrahydrodipicolinate. 2,3,4,5-Tetrahydrodipicolinate + NAD+ + H2O <=> (2S,4S)-4-Hydroxy-2,3,4,5-tetrahydrodipicolinate + NADH + H+ (R04198, EC 1.17.1.8). Catalysed by 4-hydroxy-tetrahydrodipicolinate reductase: A359_05570. Alternatively: 2,3,4,5-Tetrahydrodipicolinate + NADP+ + H2O <=> (2S,4S)-4-Hydroxy-2,3,4,5-tetrahydrodipicolinate + NADPH + H+ (R04199, EC 1.17.1.8). Catalysed by 4-hydroxy-tetrahydrodipicolinate reductase: A359_05570.
5) 2,3,4,5-Tetrahydrodipicolinate => N-Succinyl-2-L-amino-6-oxoheptanedioate. Succinyl-CoA + 2,3,4,5-Tetrahydrodipicolinate + H2O <=> CoA + N-Succinyl-2-L-amino-6-oxoheptanedioate (R04365, EC 2.3.1.117). Catalysed by 2,3,4,5-tetrahydropyridine-2,6-dicarboxylate N-succinyltransferase: A359_00910.
6) N-Succinyl-2-L-amino-6-oxoheptanedioate <=> N-Succinyl-LL-2,6-diaminoheptanedioate. Reaction R04475. No gene is listed for this step.
7) N-Succinyl-LL-2,6-diaminoheptanedioate => LL-2,6-Diaminoheptanedioate. Reaction R02734. No gene is listed for this step.
8) LL-2,6-Diaminoheptanedioate <=> meso-2,6-Diaminoheptanedioate (R02735, EC 5.1.1.7). Catalysed by diaminopimelate epimerase: A359_01410.
9) meso-2,6-Diaminoheptanedioate => L-Lysine. Reaction R00451. No gene is listed for this step.

[Further reactions]
- meso-2,6-Diaminoheptanedioate => UDP-N-acetylmuramoyl-L-alanyl-gamma-D-glutamyl-meso-2,6-diaminopimelate. ATP + UDP-N-acetylmuramoyl-L-alanyl-D-glutamate + meso-2,6-Diaminoheptanedioate <=> ADP + Orthophosphate + UDP-N-acetylmuramoyl-L-alanyl-gamma-D-glutamyl-meso-2,6-diaminopimelate (R02788, EC 6.3.2.13). Catalysed by UDP-N-acetylmuramoyl-L-alanyl-D-glutamate--2,6-diaminopimelate ligase: A359_03600.
- UDP-N-acetylmuramoyl-L-alanyl-gamma-D-glutamyl-meso-2,6-diaminopimelate => UDP-N-acetylmuramoyl-L-alanyl-D-glutamyl-6-carboxy-L-lysyl-D-alanyl-D-alanine. ATP + UDP-N-acetylmuramoyl-L-alanyl-gamma-D-glutamyl-meso-2,6-diaminopimelate + D-Alanyl-D-alanine <=> ADP + Orthophosphate + UDP-N-acetylmuramoyl-L-alanyl-D-glutamyl-6-carboxy-L-lysyl-D-alanyl-D-alanine (R04617, EC 6.3.2.10). Catalysed by UDP-N-acetylmuramoyl-tripeptide--D-alanyl-D-alanine ligase: A359_03590.

Name of this pathway: Lysine biosynthesis - Secondary endosymbiont of Ctenarytaina eucalypti
KEGG pathway sect00300
Class: Metabolism > Amino acid metabolism
